# Cytoskeleton organisation > microfilament network > actin polymerisation

Organism: Spirodela polyrhiza
Source: MapMan bin assignment (MapMan store resource 545)

Cytoskeleton organisation > microfilament network > actin polymerisation > Arp2/3 actin polymerization initiation complex (7):
spipo15g0011200 spipo1g0017400 spipo1g0105700 spipo4g0036300 spipo4g0051300 spipo8g0046800 spipo9g0059400

Cytoskeleton organisation > microfilament network > actin polymerisation > SCAR/WAVE ARP2/3-activating complex (8):
- spipo8g0019700
- spipo5g0065900
- spipo8g0050000
- spipo23g0043600
- spipo11g0059700
- spipo26g0026000
- spipo19g0008800
- spipo14g0019900

Cytoskeleton organisation > microfilament network > actin polymerisation > profilin actin nucleation protein (2):
spipo14g0015600 spipo8g0039800

Cytoskeleton organisation > microfilament network > actin polymerisation > fimbrin actin-crosslinking factor (3):
spipo4g0045100 spipo12g0029800 spipo5g0017500

Cytoskeleton organisation > microfilament network > actin polymerisation > villin actin-crosslinking factor (2):
spipo12g0057500 spipo22g0001100

Cytoskeleton organisation > microfilament network > actin polymerisation > formin actin filament elongation factor activities (10):
spipo0g0146300, spipo13g0015600, spipo14g0054800, spipo16g0010800, spipo20g0015900, spipo24g0006200, spipo2g0091300, spipo2g0098100, spipo4g0085400, spipo5g0011500

Cytoskeleton organisation > microfilament network > actin polymerisation > actin capping protein heterodimer (2):
- spipo15g0003300
- spipo3g0036300

Cytoskeleton organisation > microfilament network > actin polymerisation > actin-depolymerizing factor (ADF) (5):
- spipo22g0036300
- spipo1g0066800
- spipo16g0053700
- spipo23g0023400
- spipo5g0036300

Identifier: 20.2.2
Parent bin: Cytoskeleton organisation > microfilament network
Child terms with annotated genes: Cytoskeleton organisation > microfilament network > actin polymerisation > Arp2/3 actin polymerization initiation complex (7); Cytoskeleton organisation > microfilament network > actin polymerisation > SCAR/WAVE ARP2/3-activating complex (8); Cytoskeleton organisation > microfilament network > actin polymerisation > profilin actin nucleation protein (2); Cytoskeleton organisation > microfilament network > actin polymerisation > fimbrin actin-crosslinking factor (3); Cytoskeleton organisation > microfilament network > actin polymerisation > villin actin-crosslinking factor (2); Cytoskeleton organisation > microfilament network > actin polymerisation > formin actin filament elongation factor activities (10); Cytoskeleton organisation > microfilament network > actin polymerisation > actin capping protein heterodimer (2); Cytoskeleton organisation > microfilament network > actin polymerisation > actin-depolymerizing factor (ADF) (5)
